Organism: Durio zibethinus
Source: MapMan bin assignment (PLAZA 5.0)

Plasmodesmal protein (10):
Duzib052G1064, Duzib128G1592, Duzib133G0200, Duzib138G0251, Duzib138G1221, Duzib138G1885, Duzib212G0872, Duzib248G1476, Duzib251G0173, Duzib268G0927

MapMan bin: External stimuli response > virus > virus movement
Identifier: 26.11.1
Parent bin: External stimuli response > virus
Child terms with annotated genes: External stimuli response > virus > virus movement > plasmodesmal protein (PDLP) (10)
